Organism: Avicennia marina
Source: MapMan bin assignment (PLAZA 5.0)

Component PIG-A (2):
MSTRG.17732, MSTRG.19754

Component PIG-C (1):
MSTRG.26599

Component PIG-H (1):
MSTRG.2498

Component PIG-P (2):
MSTRG.4966, MSTRG.20657

Component PIG-Q (1):
MSTRG.26140

MapMan bin: Protein modification > lipidation > glycophosphatidylinositol (GPI) anchor addition > GPI pre-assembly > GPI N-acetylglucosamine transferase complex
Identifier: 18.3.4.1.1
Parent bin: Protein modification > lipidation > glycophosphatidylinositol (GPI) anchor addition > GPI pre-assembly
Child terms with annotated genes: Protein modification > lipidation > glycophosphatidylinositol (GPI) anchor addition > GPI pre-assembly > GPI N-acetylglucosamine transferase complex > component PIG-A (2); Protein modification > lipidation > glycophosphatidylinositol (GPI) anchor addition > GPI pre-assembly > GPI N-acetylglucosamine transferase complex > component PIG-C (1); Protein modification > lipidation > glycophosphatidylinositol (GPI) anchor addition > GPI pre-assembly > GPI N-acetylglucosamine transferase complex > component PIG-H (1); Protein modification > lipidation > glycophosphatidylinositol (GPI) anchor addition > GPI pre-assembly > GPI N-acetylglucosamine transferase complex > component PIG-P (2); Protein modification > lipidation > glycophosphatidylinositol (GPI) anchor addition > GPI pre-assembly > GPI N-acetylglucosamine transferase complex > component PIG-Q (1)
